Acinetobacter bereziniae UCO-553
================================

Carbohydrate-active enzymes of this genome, by CAZy family (locus or protein name [GenBank protein]).
Taxonomy ID: 106648
Lineage: cellular organisms; Bacteria; Pseudomonadati; Pseudomonadota; Gammaproteobacteria; Moraxellales; Moraxellaceae; Acinetobacter
Glycoside Hydrolases (GH) in 16 proteins; GlycosylTransferases (GT) in 20 proteins; Carbohydrate Esterases (CE) in 3 proteins; Carbohydrate-Binding Modules (CBM) in 5 proteins

GH3 (1): RG306_17480 (NagZ) [WMW74039.1]
GH23 (6): RG306_10880 [WMW72801.1]; RG306_18345 [WMW74194.1]; RG306_21235 [WMW76859.1]; RG306_05700 [WMW75749.1]; RG306_05685 [WMW75746.1]; RG306_21250 [WMW76862.1]
GH23+CBM50+CBM50+CBM50+CBM50+CBM50+CBM50+CBM50+CBM50 (1): RG306_06410 [WMW75878.1]
GH24 (2): RG306_11545 [WMW72931.1]; RG306_10510 [WMW76659.1]
GH25 (1): RG306_20000 [WMW74498.1]
GH103 (2): RG306_21005 [WMW74687.1]; RG306_06510 (MltB) [WMW75898.1]
GHnc (2): RG306_06505 [WMW75897.1]; RG306_14600 (MltG) [WMW73498.1]
GT2 (3): RG306_14540 [WMW73486.1]; RG306_00445 [WMW74796.1]; RG306_04735 (PgaC) [WMW75587.1]
GT4 (2): RG306_00425 (fragment) [WMW74792.1]; RG306_02865 [WMW75243.1]
GT19 (1): RG306_11495 (LpxB) [WMW72921.1]
GT25 (1): RG306_03910 [WMW75434.1]
GT28 (1): RG306_20140 (MurG) [WMW74526.1]
GT30 (1): RG306_00620 [WMW74827.1]
GT51 (3): RG306_15215 (MtgA) [WMW73614.1]; RG306_07120 (MrcB) [WMW76013.1]; RG306_01650 (PonA) [WMW75018.1]
GT73 (1): RG306_03920 [WMW75436.1]
GT119 (3): RG306_10995 (RodA) [WMW72824.1]; RG306_06515 (RodA) [WMW76735.1]; RG306_01305 (FtsW) [WMW74955.1]
GT121 (1): RG306_19255 [WMW74369.1]
GT122 (1): RG306_00435 [WMW74794.1]
GTnc (2): RG306_00440 [WMW74795.1]; RG306_03915 [WMW75435.1]
CE4 (1): RG306_10495 (PuuE) [WMW76656.1]
CE4+GH153 (1): RG306_04730 (PgaB) [WMW75586.1]
CE11 (1): RG306_20110 (LpxC) [WMW74520.1]
CBM50 (3): RG306_00935 [WMW74887.1]; RG306_17790 (LysM) [WMW74092.1]; RG306_08320 [WMW76238.1]
CBMnc (1): RG306_11340 [WMW72892.1]